EMBL GEMs Pelobacter carbinolicus DSM 2380: Purine and Pyrimidine Biosynthesis
Organism: Pelobacter carbinolicus DSM 2380
23 reactions and 24 genes.
The model file names no subsystems; reactions are grouped by the subsystem or pathway that their identifiers have in BiGG, VMH, KEGG or MetaCyc, so a group may be only a fragment of its pathway.

1. Adenylosuccinate synthase (ADSS), EC 6.3.4.4
   L-Aspartate + GTP + IMP → N6-(1,2-Dicarboxyethyl)-AMP + GDP + 2 H+ + Phosphate  (cytosol)
   Genes: WP_011339864.1

2. Adenylsuccinate lyase (ADSL1r), EC 4.3.2.2
   N6-(1,2-Dicarboxyethyl)-AMP ⇌ AMP + Fumarate  (cytosol)
   Genes: WP_011342425.1

3. Adenylosuccinate lyase (ADSL2r), EC 4.3.2.2
   (S)-2-[5-Amino-1-(5-phospho-D-ribosyl)imidazole-4-carboxamido]succinate ⇌ 5-Amino-1-(5-Phospho-D-ribosyl)imidazole-4-carboxamide + Fumarate  (cytosol)
   Genes: WP_011342425.1

4. Phosphoribosylaminoimidazolecarboxamide formyltransferase (AICART), EC 2.1.2.3
   10-Formyltetrahydrofolate + 5-Amino-1-(5-Phospho-D-ribosyl)imidazole-4-carboxamide ⇌ 5-Formamido-1-(5-phospho-D-ribosyl)imidazole-4-carboxamide + 5,6,7,8-Tetrahydrofolate  (cytosol)
   Genes: WP_011341986.1

5. IMP cyclohydrolase (IMPC), EC 3.5.4.10
   H2O + IMP ⇌ 5-Formamido-1-(5-phospho-D-ribosyl)imidazole-4-carboxamide  (cytosol)
   Genes: WP_011341986.1

6. Phosphoribosylglycinamide formyltransferase (GARFT), EC 2.1.2.2
   10-Formyltetrahydrofolate + N1-(5-Phospho-D-ribosyl)glycinamide ⇌ N2-Formyl-N1-(5-phospho-D-ribosyl)glycinamide + H+ + 5,6,7,8-Tetrahydrofolate  (cytosol)
   Genes: WP_011341016.1

7. Phosphoribosylformylglycinamidine synthase (PRFGS), EC 6.3.5.3
   ATP + N2-Formyl-N1-(5-phospho-D-ribosyl)glycinamide + L-Glutamine + H2O → ADP + 2-(Formamido)-N1-(5-phospho-D-ribosyl)acetamidine + L-Glutamate + H+ + Phosphate  (cytosol)
   Genes: WP_011341051.1 and WP_011341052.1

8. Phosphoribosylaminoimidazole synthase (PRAIS), EC 6.3.3.1
   ATP + 2-(Formamido)-N1-(5-phospho-D-ribosyl)acetamidine → ADP + 5-amino-1-(5-phospho-D-ribosyl)imidazole + 2 H+ + Phosphate  (cytosol)
   Genes: WP_041531671.1

9. Phosphoribosylaminoimidazole carboxylase (AIRC2), EC 6.3.4.18
   5-amino-1-(5-phospho-D-ribosyl)imidazole + ATP + Bicarbonate → 5-phosphoribosyl-5-carboxyaminoimidazole + ADP + H+ + Phosphate  (cytosol)
   Genes: WP_011342165.1

10. Phosphoribosylaminoimidazole carboxylase (mutase rxn) (AIRC3), EC 5.4.99.18
   5-amino-1-(5-phospho-D-ribosyl)imidazole-4-carboxylate ⇌ 5-phosphoribosyl-5-carboxyaminoimidazole  (cytosol)
   Genes: WP_011342165.1

11. Aspartate carbamoyltransferase (ASPCT), EC 2.1.3.2
   L-Aspartate + Carbamoyl phosphate → N-Carbamoyl-L-aspartate + H+ + Phosphate  (cytosol)
   Genes: WP_011341346.1

12. Dihydroorotase (DHORTS), EC 3.5.2.3
   (S)-Dihydroorotate + H2O ⇌ N-Carbamoyl-L-aspartate + H+  (cytosol)
   Genes: WP_011341345.1

13. CTP synthase (glutamine) (CTPS2), EC 6.3.4.2
   ATP + L-Glutamine + H2O + UTP → ADP + CTP + L-Glutamate + 2 H+ + Phosphate  (cytosol)
   Genes: WP_011341691.1

14. Dihydroorotic acid (menaquinone-8) (DHORD5)
   (S)-Dihydroorotate + Menaquinone 8 → Menaquinol 8 + Orotate  (cytosol)
   Genes: WP_011341019.1 and WP_011341020.1

15. Orotate phosphoribosyltransferase (ORPT), EC 2.4.2.10
   Orotidine 5'-phosphate + Diphosphate ⇌ Orotate + 5-Phospho-alpha-D-ribose 1-diphosphate  (cytosol)
   Genes: WP_011341049.1

16. Glutamine phosphoribosyldiphosphate amidotransferase (GLUPRT), EC 2.4.2.14
   L-Glutamine + H2O + 5-Phospho-alpha-D-ribose 1-diphosphate → L-Glutamate + Diphosphate + 5-Phospho-beta-D-ribosylamine  (cytosol)
   Genes: WP_011341050.1

17. Phosphoribosylglycinamide synthase (PRAGSr), EC 6.3.4.13
   ATP + Glycine + 5-Phospho-beta-D-ribosylamine ⇌ ADP + N1-(5-Phospho-D-ribosyl)glycinamide + H+ + Phosphate  (cytosol)
   Genes: WP_011341985.1

18. GAR transformylase-T (GART), EC 2.1.2.-
   ATP + Formate + N1-(5-Phospho-D-ribosyl)glycinamide → ADP + N2-Formyl-N1-(5-phospho-D-ribosyl)glycinamide + H+ + Phosphate  (cytosol)
   Genes: WP_011340772.1

19. IMP dehydrogenase (IMPD), EC 1.1.1.205
   H2O + IMP + NAD+ → H+ + NADH + Xanthosine 5'-phosphate  (cytosol)
   Genes: WP_011340940.1 or WP_011341069.1

20. GMP synthase (GMPS), EC 6.3.5.2
   ATP + Ammonium + Xanthosine 5'-phosphate → AMP + GMP + 2 H+ + Diphosphate  (cytosol)
   Genes: WP_011342339.1

21. GMP synthase (GMPS2), EC 6.3.5.2
   ATP + L-Glutamine + H2O + Xanthosine 5'-phosphate → AMP + L-Glutamate + GMP + 2 H+ + Diphosphate  (cytosol)
   Genes: WP_011340941.1 or WP_011341601.1 or WP_011342339.1

22. Orotidine-5'-phosphate decarboxylase (OMPDC), EC 4.1.1.23
   H+ + Orotidine 5'-phosphate → CO2 + UMP  (cytosol)
   Genes: WP_011340386.1

23. Phosphoribosylaminoimidazolesuccinocarboxamide synthase (PRASCSi), EC 6.3.2.6
   5-amino-1-(5-phospho-D-ribosyl)imidazole-4-carboxylate + L-Aspartate + ATP → (S)-2-[5-Amino-1-(5-phospho-D-ribosyl)imidazole-4-carboxamido]succinate + ADP + H+ + Phosphate  (cytosol)
   Genes: WP_011340770.1